Steroid degradation - Bradyrhizobium quebecense
KEGG pathway bqb00984
Organism: Bradyrhizobium quebecense (Prokaryotes > Bacteria > Alphaproteobacteria > Bradyrhizobium)
Projected from a reference pathway through KEGG orthologs, so not all of it need apply to this organism.
Class: Metabolism > Xenobiotics biodegradation and metabolism

Reactions
3-Hydroxy-9,10-secoandrosta-1,3,5(10)-triene-9,17-dione => 3,4-Dihydroxy-9,10-secoandrosta-1,3,5(10)-triene-9,17-dione. 3-Hydroxy-9,10-secoandrosta-1,3,5(10)-triene-9,17-dione + Reduced FMN + Oxygen <=> 3,4-Dihydroxy-9,10-secoandrosta-1,3,5(10)-triene-9,17-dione + FMN + H2O (R09819, EC 1.14.14.12). Catalysed by 3-hydroxy-9,10-secoandrosta-1,3,5(10)-triene-9,17-dione monooxygenase: J4P68_0004390, J4P68_0007135.
3-[(3aS,4S,5R,7aS)-5-Hydroxy-7a-methyl-1-oxooctahydro-1H-inden-4-yl]-3-oxopropanoyl-CoA => Acetyl-CoA + (3aS,4S,5R,7aS)-5-Hydroxy-7a-methyl-1-oxooctahydro-1H-indene-4-carboxyl-CoA. 3-[(3aS,4S,5R,7aS)-5-Hydroxy-7a-methyl-1-oxooctahydro-1H-inden-4-yl]-3-oxopropanoyl-CoA + CoA <=> (3aS,4S,5R,7aS)-5-Hydroxy-7a-methyl-1-oxooctahydro-1H-indene-4-carboxyl-CoA + Acetyl-CoA (R13479, EC 2.3.1.16). Catalysed by acetyl-CoA acyltransferase: J4P68_0011040, J4P68_0022325, J4P68_0026905.
9-Carboxy-6-methyl-3,7-dioxononanoyl-CoA => Acetyl-CoA + 7-Carboxy-4-methyl-5-oxoheptanoyl-CoA. 9-Carboxy-6-methyl-3,7-dioxononanoyl-CoA + CoA <=> 7-Carboxy-4-methyl-5-oxoheptanoyl-CoA + Acetyl-CoA (R13483, EC 2.3.1.16). Catalysed by acetyl-CoA acyltransferase: J4P68_0011040, J4P68_0022325, J4P68_0026905.
(2E)-7-Carboxy-4-methyl-5-oxohept-2-enoyl-CoA => 7-Carboxy-3-hydroxy-4-methyl-5-oxoheptanoyl-CoA. (2E)-7-Carboxy-4-methyl-5-oxohept-2-enoyl-CoA + H2O <=> 7-Carboxy-3-hydroxy-4-methyl-5-oxoheptanoyl-CoA (R13485, EC 4.2.1.-). Catalysed by enoyl-CoA hydratase: J4P68_0010620.
(25R)-3-Oxocholest-4-en-26-oyl-CoA <=> (25S)-3-Oxocholest-4-en-26-oyl-CoA (R13462, EC 5.1.99.4). Catalysed by alpha-methylacyl-CoA racemase: J4P68_0017625.
3,24-Dioxocholest-4-en-26-oyl-CoA => Propanoyl-CoA + 3-Oxochol-4-en-24-oyl-CoA. 3,24-Dioxocholest-4-en-26-oyl-CoA + CoA <=> 3-Oxochol-4-en-24-oyl-CoA + Propanoyl-CoA (R13467, EC 2.3.1.16). Catalysed by acetyl-CoA acyltransferase: J4P68_0011040, J4P68_0022325, J4P68_0026905.
3,22-Dioxochol-4-en-24-oyl-CoA => Acetyl-CoA + 3-Oxopregnene-20-carboxyl-CoA. 3,22-Dioxochol-4-en-24-oyl-CoA + CoA <=> 3-Oxopregnene-20-carboxyl-CoA + Acetyl-CoA (R13471, EC 2.3.1.16). Catalysed by acetyl-CoA acyltransferase: J4P68_0011040, J4P68_0022325, J4P68_0026905.
